Selenocysteinyl-tRNA(Sec) biosynthesis in Komagataeibacter swingsii

Class: Aminoacyl-tRNA biosynthesis. Proteins placed by automatic annotation (unreviewed entries).

Sub-pathway: L-seryl-tRNA(Sec) from L-serine and tRNA(Sec)
Step 1 of 1: serine--tRNA ligase (EC 6.1.1.11). Genes: serS (CFR76_06020, A0A2V4RR81)
  tRNA(Sec) + L-serine + ATP = L-seryl-tRNA(Sec) + AMP + diphosphate + H(+) [RHEA:42580]
  tRNA(Ser) + L-serine + ATP = L-seryl-tRNA(Ser) + AMP + diphosphate + H(+) [RHEA:12292]
